Organism: Mus musculus (translated from human by orthology)
Evidence: text mining, prediction, high-throughput screens or automatic expansion of pathway diagrams; not curated as such by hand

Text-mined or predicted regulation:
- Hif1a (Hypoxia-inducible factor 1-alpha) regulates transcription of [this gene product] [HTRIdb, PAZAR, DoRothEA confidence D; PMID 19828020]
- Runx1 regulates transcription of [this gene product] [PAZAR, DoRothEA confidence D; PMID 20019798]
- Transcription factors without a cited paper, each regulates transcription of [this gene product]: Cebpa, Ctcf, E2f1, E2f4, Egr1, Esr1, Ets1, Foxa1, Hnf4a, Mitf, Sox2, Stat1, Tfap2c, Znf263 [PAZAR, DoRothEA confidence D]; Elf1, Gabpa, Pax5 [ENCODE-proximal]; Elk1 [ReMap, DoRothEA confidence D]

Target: Golga1
Identifier: Q9CW79
Protein name: Golgin subfamily A member 1